# ABC transporters - Parabacteroides faecis
KEGG pathway pfai02010
Organism: Parabacteroides faecis (Prokaryotes > Bacteria > Bacteroidota > Parabacteroides)
Derived from the reference map by orthology, which does not show that the pathway is active here.
Class: Environmental Information Processing > Membrane transport

[Interactions and regulation (reference wiring, genes placed by orthology)]
- Orthophosphate is linked to the complex of pstB + pstA (relation type not given).
- Spermidine/Putrescine is linked to the complex of potA + NXY11_11230 [potB] + NXY11_11225 [potC] + NXY11_11220 [potD] (relation type not given).
- Molybdate is linked to NXY11_12730 [modF] (relation type not given).
- Lipoprotein is linked to the complex of NXY11_20585 [lolD] + NXY11_23365 [lolC_E_F]/NXY11_01310 [lolC_E_F] (relation type not given).
- Lipopolysaccharide is linked to the complex of lptB/NXY11_21210 [lptB] + NXY11_08120 [lptG] (relation type not given).
- Betaine/Choline/L-Proline is linked to the complex of NXY11_01580 [proV] + NXY11_01585 [proW] + NXY11_01590 [proX] (relation type not given).
- Phospholipid is linked to the complex of NXY11_25695 [mlaF] + NXY11_25700 [mlaE] + NXY11_26855 [mlaD] (relation type not given).
- Zinc cation is linked to the complex of NXY11_19115 [znuC] + NXY11_23170 [znuB] + NXY11_19120 [znuA] (relation type not given).

[Genes]
- NXY11_12730: ATP-binding cassette domain-containing protein [K05776]
- NXY11_11220: ABC transporter substrate-binding protein [K11069]
- NXY11_11225: ABC transporter permease [K11070]
- NXY11_11230: ABC transporter permease [K11071]
- potA (NXY11_11235): polyamine ABC transporter ATP-binding protein [K11072; EC 7.6.2.11]
- NXY11_01590: glycine betaine ABC transporter substrate-binding protein [K02002]
- NXY11_01585: proline/glycine betaine ABC transporter permease [K02001]
- NXY11_01580: glycine betaine/L-proline ABC transporter ATP-binding protein [K02000; EC 7.6.2.9]
- NXY11_26855: MlaD family protein [K02067]
- NXY11_25700: ABC transporter permease [K02066]
- NXY11_25695: ATP-binding cassette domain-containing protein [K02065]
- pstA (NXY11_25555): phosphate ABC transporter permease PstA [K02038]
- pstB (NXY11_25550): phosphate ABC transporter ATP-binding protein PstB [K02036; EC 7.3.2.1]
- NXY11_19120: zinc ABC transporter substrate-binding protein [K09815]
- NXY11_23170: metal ABC transporter permease [K09816]
- NXY11_19115: ABC transporter ATP-binding protein [K09817; EC 7.2.2.20]
- NXY11_23365: ABC transporter permease [K09808]
- NXY11_01310: ABC transporter permease [K09808]
- NXY11_20585: ABC transporter ATP-binding protein [K09810; EC 7.6.2.-]
- NXY11_08120: LptF/LptG family permease [K11720]
- NXY11_21210: ATP-binding cassette domain-containing protein [K06861; EC 7.5.2.5]
- lptB (NXY11_25885): LPS export ABC transporter ATP-binding protein [K06861; EC 7.5.2.5]
- NXY11_25650: permease-like cell division protein FtsX [K09811]
- NXY11_14855: ATP-binding cassette domain-containing protein [K09812]
- NXY11_24495: ABC transporter ATP-binding protein/permease [K14698; EC 7.-.-.-]
- NXY11_24490: ABC transporter ATP-binding protein/permease [K14699; EC 7.-.-.-]
- NXY11_25530: ABC transporter ATP-binding protein/permease [K11085; EC 7.5.2.6]
- NXY11_11285: ABC transporter ATP-binding protein/permease [K18887]
